Pathway: Glyoxylate and dicarboxylate metabolism - Neisseria bacilliformis
KEGG pathway nbc00630
Organism: Neisseria bacilliformis (Prokaryotes > Bacteria > Betaproteobacteria > Neisseria)
Derived from the reference map by orthology, which does not show that the pathway is active here.
Class: Metabolism > Carbohydrate metabolism

Glyoxylate cycle (module M00012, complete in this genome):
1. Acetyl-CoA + Oxaloacetate <=> Citrate. Citrate + CoA <=> Acetyl-CoA + H2O + Oxaloacetate (R00351, EC 2.3.3.1). Catalysed by citrate synthase: gltA (H3L91_08560).
2. Citrate <=> cis-Aconitate. Citrate <=> cis-Aconitate + H2O (R01325, EC 4.2.1.3). Catalysed by aconitate hydratase 2 / 2-methylisocitrate dehydratase: acnB (H3L91_05435).
3. cis-Aconitate <=> Isocitrate. Isocitrate <=> cis-Aconitate + H2O (R01900, EC 4.2.1.3). Catalysed by aconitate hydratase 2 / 2-methylisocitrate dehydratase: acnB.
4. Isocitrate => Glyoxylate. Isocitrate <=> Succinate + Glyoxylate (R00479, EC 4.1.3.1). Catalysed by isocitrate/methylisocitrate lyase: H3L91_07185.
5. Acetyl-CoA + Glyoxylate <=> (S)-Malate. (S)-Malate + CoA <=> Acetyl-CoA + H2O + Glyoxylate (R00472, EC 2.3.3.9). Catalysed by malate synthase: H3L91_07250.
6. (S)-Malate <=> Oxaloacetate. (S)-Malate + NAD+ <=> Oxaloacetate + NADH + H+ (R00342, EC 1.1.1.37). Catalysed by malate dehydrogenase: H3L91_07125.

Further reactions:
* 2-Phosphoglycolate => Glycolate. 2-Phosphoglycolate + H2O <=> Glycolate + Orthophosphate (R01334, EC 3.1.3.18). Catalysed by phosphoglycolate phosphatase: H3L91_09405.
* Glycine => L-Serine. 5,10-Methylenetetrahydrofolate + Glycine + H2O <=> Tetrahydrofolate + L-Serine (R00945, EC 2.1.2.1). Catalysed by glycine hydroxymethyltransferase: H3L91_04005.
* Hydroxypyruvate => D-Glycerate. D-Glycerate + NAD+ <=> Hydroxypyruvate + NADH + H+ (R01388, EC 1.1.1.29). Catalysed by glycerate dehydrogenase: H3L91_02190.
* Glycine => Ammonia. Glycine + Tetrahydrofolate + NAD+ <=> 5,10-Methylenetetrahydrofolate + Ammonia + CO2 + NADH + H+ (R01221, EC 1.4.1.27). Catalysed by dihydrolipoyl dehydrogenase: H3L91_02380, lpdA (H3L91_06155), lpdA (H3L91_08545); glycine cleavage system H protein: gcvH (H3L91_04040).
* Glycolate <=> Glyoxylate. Glycolate + NAD+ <=> Glyoxylate + NADH + H+ (R00717, EC 1.1.1.29). Catalysed by glycerate dehydrogenase: H3L91_02190.
* L-Glutamate => L-Glutamine. ATP + L-Glutamate + Ammonia <=> ADP + Orthophosphate + L-Glutamine (R00253, EC 6.3.1.2). Catalysed by glutamine synthetase: glnA (H3L91_09820).

Modules complete in this genome:
* Glyoxylate cycle (M00012)
